FMN biosynthesis in Roseovarius atlanticus

Class: Cofactor biosynthesis. Proteins placed by automatic annotation (unreviewed entries).

Sub-pathway: FMN from riboflavin (ATP route)
Step 1 of 1: riboflavin kinase (EC 2.7.1.26); FAD synthase (EC 2.7.7.2). Genes: XM53_07655 (A0A0T5NWN0)
  riboflavin + ATP = FMN + ADP + H(+) [RHEA:14357]
  FMN + ATP + H(+) = FAD + diphosphate [RHEA:17237]
